# Alanine, aspartate and glutamate metabolism - Anthonomus grandis grandis (boll weevil)
KEGG pathway agrg00250
Organism: Anthonomus grandis grandis (boll weevil) (Eukaryotes > Animals > Insects > Coleoptera)
Projected from a reference pathway through KEGG orthologs, so not all of it need apply to this organism.
Only part of this genome's gene assignments is listed here.
Class: Metabolism > Amino acid metabolism

## GABA (gamma-Aminobutyrate) shunt (module M00027, complete in this genome)
1. L-Glutamate => 4-Aminobutanoate. L-Glutamate <=> 4-Aminobutanoate + CO2 (R00261, EC 4.1.1.15). Catalysed by glutamate decarboxylase: 126739508.
2. 4-Aminobutanoate <=> Succinate semialdehyde. 4-Aminobutanoate + 2-Oxoglutarate <=> Succinate semialdehyde + L-Glutamate (R01648, EC 2.6.1.19). Catalysed by 4-aminobutyrate aminotransferase / (S)-3-amino-2-methylpropionate transaminase: 126742084, 126746277.
3. Succinate semialdehyde => Succinate. Succinate semialdehyde + NAD+ + H2O <=> Succinate + NADH + H+ (R00713, EC 1.2.1.24). Catalysed by succinate-semialdehyde dehydrogenase: Ssadh (126736625).

## Further reactions
- L-Glutamate <=> Ammonia + 2-Oxoglutarate. L-Glutamate + NAD+ + H2O <=> 2-Oxoglutarate + Ammonia + NADH + H+ (R00243, EC 1.4.1.3). Catalysed by glutamate dehydrogenase (NAD(P)+): 126741204, Gdh (126741610), 126745323.
- L-Glutamine + 2-Oxoglutarate => L-Glutamate. 2 L-Glutamate + NAD+ <=> L-Glutamine + 2-Oxoglutarate + NADH + H+ (R00093, EC 1.4.1.14). Catalysed by glutamate synthase (NADH): 126745911.
- L-Glutamate <=> Ammonia + 2-Oxoglutarate. L-Glutamate + NADP+ + H2O <=> 2-Oxoglutarate + Ammonia + NADPH + H+ (R00248, EC 1.4.1.3). Catalysed by glutamate dehydrogenase (NAD(P)+): 126741204, Gdh, 126745323.
- L-Glutamate => L-Glutamine. ATP + L-Glutamate + Ammonia <=> ADP + Orthophosphate + L-Glutamine (R00253, EC 6.3.1.2). Catalysed by glutamine synthetase: 126733885, Gs2 (126745938), 126750406.
- L-Glutamine => Ammonia + L-Glutamate. L-Glutamine + H2O <=> L-Glutamate + Ammonia (R00256, EC 3.5.1.2, 6.3.5.5). Catalysed by glutaminase: 126748671; carbamoyl-phosphate synthase / aspartate carbamoyltransferase / dihydroorotase: rudimentary (126746370).
- L-Glutamine => Carbamoyl phosphate. 2 ATP + L-Glutamine + HCO3- + H2O <=> 2 ADP + Orthophosphate + L-Glutamate + Carbamoyl phosphate (R00575, EC 6.3.5.5). Catalysed by carbamoyl-phosphate synthase / aspartate carbamoyltransferase / dihydroorotase: rudimentary.
- 2-Oxoglutaramate => 2-Oxoglutarate. 2-Oxoglutaramate + H2O <=> 2-Oxoglutarate + Ammonia (R00269, EC 3.5.1.3). Catalysed by omega-amidase: 126735111.
- L-Glutamine => D-Glucosamine 6-phosphate. L-Glutamine + D-Fructose 6-phosphate <=> L-Glutamate + D-Glucosamine 6-phosphate (R00768, EC 2.6.1.16). Catalysed by glutamine---fructose-6-phosphate transaminase (isomerizing): 126737131.
- L-Glutamine => 5-Phosphoribosylamine. 5-Phosphoribosylamine + Diphosphate + L-Glutamate <=> L-Glutamine + 5-Phospho-alpha-D-ribose 1-diphosphate + H2O (R01072, EC 2.4.2.14). Catalysed by amidophosphoribosyltransferase: 126734350, 126738405.
- (S)-1-Pyrroline-5-carboxylate <=> L-Glutamate. (S)-1-Pyrroline-5-carboxylate + NAD+ + 2 H2O <=> L-Glutamate + NADH + H+ (R00707, EC 1.2.1.88). Catalysed by 1-pyrroline-5-carboxylate dehydrogenase: P5CDh1 (126748493).
- (S)-1-Pyrroline-5-carboxylate <=> L-Glutamate. (S)-1-Pyrroline-5-carboxylate + NADP+ + 2 H2O <=> L-Glutamate + NADPH + H+ (R00708, EC 1.2.1.88). Catalysed by 1-pyrroline-5-carboxylate dehydrogenase: P5CDh1.
- L-Alanine <=> Pyruvate. L-Alanine + 2-Oxoglutarate <=> Pyruvate + L-Glutamate (R00258, EC 2.6.1.2). Catalysed by alanine transaminase: 126739379.
- L-Alanine => Pyruvate. L-Alanine + Glyoxylate <=> Pyruvate + Glycine (R00369, EC 2.6.1.44). Catalysed by alanine-glyoxylate transaminase / (R)-3-amino-2-methylpropionate-pyruvate transaminase: 126735200; alanine-glyoxylate transaminase / serine-glyoxylate transaminase / serine-pyruvate transaminase: 126741880.
- 2-Oxosuccinamate => Oxaloacetate. 2-Oxosuccinamate + H2O <=> Oxaloacetate + Ammonia (R00348, EC 3.5.1.3). Catalysed by omega-amidase: 126735111.
- L-Aspartate <=> Oxaloacetate. L-Aspartate + 2-Oxoglutarate <=> Oxaloacetate + L-Glutamate (R00355, EC 2.6.1.1). Catalysed by aspartate aminotransferase, cytoplasmic: Got1 (126743926); aspartate aminotransferase, mitochondrial: Got2 (126745800), 126749414, 126750387.
- D-Aspartate => Oxaloacetate. D-Aspartate + H2O + Oxygen <=> Oxaloacetate + Ammonia + Hydrogen peroxide (R00359, EC 1.4.3.1). Catalysed by D-aspartate oxidase: Daao1 (126737951).
- L-Asparagine => L-Aspartate. L-Asparagine + H2O <=> L-Aspartate + Ammonia (R00485, EC 3.5.1.1). Catalysed by L-asparaginase / beta-aspartyl-peptidase: 126746734.
- L-Aspartate <=> L-Asparagine. ATP + L-Aspartate + L-Glutamine + H2O <=> AMP + Diphosphate + L-Asparagine + L-Glutamate (R00578, EC 6.3.5.4). Catalysed by asparagine synthase (glutamine-hydrolysing): 126743719.
- L-Aspartate => N6-(1,2-Dicarboxyethyl)-AMP. GTP + IMP + L-Aspartate <=> GDP + Orthophosphate + N6-(1,2-Dicarboxyethyl)-AMP (R01135, EC 6.3.4.4). Catalysed by adenylosuccinate synthase: 126750298.
- N6-(1,2-Dicarboxyethyl)-AMP => Fumarate. N6-(1,2-Dicarboxyethyl)-AMP <=> Fumarate + AMP (R01083, EC 4.3.2.2). Catalysed by adenylosuccinate lyase: 126737126.
- L-Aspartate => N-Carbamoyl-L-aspartate. Carbamoyl phosphate + L-Aspartate <=> Orthophosphate + N-Carbamoyl-L-aspartate (R01397, EC 2.1.3.2). Catalysed by carbamoyl-phosphate synthase / aspartate carbamoyltransferase / dihydroorotase: rudimentary.
- L-Aspartate => N-(L-Arginino)succinate. ATP + L-Citrulline + L-Aspartate <=> AMP + Diphosphate + N-(L-Arginino)succinate (R01954, EC 6.3.4.5). Catalysed by argininosuccinate synthase: 126736398.
- N-(L-Arginino)succinate => Fumarate. N-(L-Arginino)succinate <=> Fumarate + L-Arginine (R01086, EC 4.3.2.1). Catalysed by argininosuccinate lyase: 126736844.

## Modules complete in this genome
- GABA (gamma-Aminobutyrate) shunt (M00027)
